Purine metabolism in Streptomyces scabiei 87 22
Subsystem of EMBL GEMs Streptomyces scabiei 87 22, a genome-scale metabolic model of Streptomyces scabiei 87 22. It holds 3 reactions and 4 genes.
The model file names no subsystems; reactions are grouped by the subsystem or pathway that their identifiers have in BiGG, VMH, KEGG or MetaCyc, so a group may be only a fragment of its pathway.

reaction | equation | compartment | EC | gene rule | PMID
Allantoin transport in via proton symport | Allantoin [extracellular space] + H+ [extracellular space] <-> Allantoin [cytosol] + H+ [cytosol] | several | - | WP_012999651.1 or ACSCB3_RS11885 | -
Gnnuc | Guanosine + H2O -> Guanine + D-Ribose | cytosol | 3.2.2.8 | ACSCB3_RS30300 | -
Nucleoside diphosphate kinase  ATPIDP | ATP + IDP -> ADP + ITP | cytosol | 2.7.4.6 | ndk | -

Genes: WP_012999651.1, ACSCB3_RS11885, ACSCB3_RS30300, ndk